# Amino acid metabolism > degradation > gamma-aminobutyrate (GABA) > gamma-aminobutyric acid pyruvate transaminase

Organism: Marchantia polymorpha
Source: MapMan bin assignment (PLAZA 5.0)

Genes assigned to this bin (1):
- Mapoly0160s0020

Identifier: 4.2.2.1
Parent bin: Amino acid metabolism > degradation > gamma-aminobutyrate (GABA)
